# Fructose and mannose metabolism - Paenibacillus tundrae
KEGG pathway ptun00051
Organism: Paenibacillus tundrae (Prokaryotes > Bacteria > Bacilli > Paenibacillus)
Projected from a reference pathway through KEGG orthologs, so not all of it need apply to this organism.
Only part of this genome's gene assignments is listed here.
Class: Metabolism > Carbohydrate metabolism

## Reactions
  D-Fructose => D-Fructose 6-phosphate. ATP + D-Fructose <=> ADP + D-Fructose 6-phosphate (R00760, EC 2.7.1.4). Catalysed by fructokinase: V6W81_08640.
  D-Fructose 6-phosphate => D-Fructose 1,6-bisphosphate. ATP + D-Fructose 6-phosphate <=> ADP + D-Fructose 1,6-bisphosphate (R00756, EC 2.7.1.11). Catalysed by 6-phosphofructokinase 1: pfkA (V6W81_10090).
  D-Fructose 1,6-bisphosphate => D-Fructose 6-phosphate. D-Fructose 1,6-bisphosphate + H2O <=> D-Fructose 6-phosphate + Orthophosphate (R00762, EC 3.1.3.11). Catalysed by fructose-1,6-bisphosphatase II: glpX (V6W81_14480).
  D-Fructose 1,6-bisphosphate <=> D-Glyceraldehyde 3-phosphate. D-Fructose 1,6-bisphosphate <=> Glycerone phosphate + D-Glyceraldehyde 3-phosphate (R01068, EC 4.1.2.13). Catalysed by fructose-bisphosphate aldolase, class II: fba (V6W81_00605).
  D-Glyceraldehyde 3-phosphate <=> Glycerone phosphate (R01015, EC 5.3.1.1). Catalysed by triosephosphate isomerase (TIM): tpiA (V6W81_00935).
  D-Fructose 1-phosphate <=> Glycerone phosphate + D-Glyceraldehyde (R02568, EC 4.1.2.13). Catalysed by fructose-bisphosphate aldolase, class II: fba.
  D-Fructose 1-phosphate => D-Fructose 1,6-bisphosphate. ATP + D-Fructose 1-phosphate <=> ADP + D-Fructose 1,6-bisphosphate (R13203, EC 2.7.1.56). Catalysed by 1-phosphofructokinase: pfkB (V6W81_09815).
  L-Rhamnulose 1-phosphate => (S)-Lactaldehyde + Glycerone phosphate. L-Rhamnulose 1-phosphate <=> Glycerone phosphate + (S)-Lactaldehyde (R02263, EC 4.1.2.19). Catalysed by rhamnulose-1-phosphate aldolase: rhaD (V6W81_06380).
  alpha-D-Glucose <=> D-Fructose (R00878, EC 5.3.1.5). Catalysed by xylose isomerase: xylA (V6W81_24805).
